Organism: Acanthocheilonema viteae. Proteins placed by automatic annotation (unreviewed entries).

Other members. Genes: NAV_LOCUS115 (A0A498RX44), NAV_LOCUS1170 (A0A498RZK5), NAV_LOCUS1078 (A0A498S3V2), NAV_LOCUS1594 (A0A498S5B9), NAV_LOCUS17 (A0A498S5G4), NAV_LOCUS2395 (A0A498S7B1), NAV_LOCUS2948 (A0A498S8V1), NAV_LOCUS1157 (A0A498S914), NAV_LOCUS1453 (A0A498S9T4), NAV_LOCUS4719 (A0A498SCP0), NAV_LOCUS2726 (A0A498SD48), NAV_LOCUS4386 (A0A498SD80), NAV_LOCUS2291 (A0A498SEE3), NAV_LOCUS5406 (A0A498SEF7), NAV_LOCUS2373 (A0A498SEL2), NAV_LOCUS2597 (A0A498SF87), NAV_LOCUS3613 (A0A498SFV6), NAV_LOCUS5812 (A0A498SIZ4), NAV_LOCUS4772 (A0A498SJ71), NAV_LOCUS3640 (A0A498SJJ9), NAV_LOCUS4150 (A0A498SJN7), NAV_LOCUS5805 (A0A498SM65), NAV_LOCUS6382 (A0A498SNR0), NAV_LOCUS6445 (A0A498SR60), NAV_LOCUS7391 (A0A498SRM1)

Pathway: protein ubiquitination (protein modification) in Acanthocheilonema viteae.
